L-arginine biosynthesis III (via N-acetyl-L-citrulline) in Ascophyllum nodosum
Subsystem of 16bestgem Ascophyllum nodosum MALE, a genome-scale metabolic model of Ascophyllum nodosum. It holds 8 reactions and 35 genes.

reaction | equation | compartment | EC | gene rule | PMID
N2-Acetyl-L-ornithine:2-oxoglutarate aminotransferase | N-acetyl-L-ornithine + 2-oxoglutarate <=> L-glutamate + N-acetyl-L-glutamate 5-semialdehyde | cytosol | - | (A_nodosum_M_contig12_40_1) or (A_nodosum_M_contig2626_1_5) | -
N-Acetyl-L-glutamate-5-semialdehyde:NADP+ 5-oxidoreductase | N-acetyl-L-glutamate 5-semialdehyde + NADP+ + phosphate <=> H+ + N-acetylglutamyl-phosphate + NADPH | cytosol | - | (A_nodosum_M_contig50_21_1) or (A_nodosum_M_contig174_40_1) or (A_nodosum_M_contig207_11_2) or (A_nodosum_M_contig1386_2_1) | -
ATP:N-acetyl-L-glutamate 5-phosphotransferase | N-acetyl-L-glutamate + ATP <=> N-acetylglutamyl-phosphate + ADP | cytosol | - | (A_nodosum_M_contig50_21_1) or (A_nodosum_M_contig174_40_1) or (A_nodosum_M_contig515_12_2) | -
Acetyl-CoA:L-glutamate N-acetyltransferase | L-glutamate + acetyl-CoA <=> H+ + N-acetyl-L-glutamate + CoA | cytosol | - | (A_nodosum_M_contig36_45_1) or (A_nodosum_M_contig1832_25_1 and A_nodosum_M_contig1832_26_1) or (A_nodosum_M_contig2092_8_5) or (A_nodosum_M_contig616_17_3) or (A_nodosum_M_contig1832_26_1) or (A_nodosum_M_contig50_21_1) or (A_nodosum_M_contig1832_25_1) | -
Carbon-dioxide:L-glutamine amido-ligase (ADP-forming, | 2 ATP + L-glutamine + hydrogencarbonate + H2O => L-glutamate + carbamoyl phosphate + 2 ADP + phosphate + 2 H+ | cytosol | - | (A_nodosum_M_contig642_42_10) or (A_nodosum_M_contig77_42_2) or (A_nodosum_M_contig46_36_1) or (A_nodosum_M_contig37_24_2) or (A_nodosum_M_contig369_13_1 and A_nodosum_M_contig4812_11_1 and A_nodosum_M_contig1346_35_1 and A_nodosum_M_contig662_25_2 and A_nodosum_M_contig3605_6_1 and A_nodosum_M_contig280_1_1 and A_nodosum_M_contig1346_32_1 and A_nodosum_M_contig1181_26_2 and A_nodosum_M_contig3605_3_1 and A_nodosum_M_contig1346_34_1) or (A_nodosum_M_contig7190_3_1) or (A_nodosum_M_contig7190_2_1) or (A_nodosum_M_contig7190_5_1) or (A_nodosum_M_contig7190_4_1) or (A_nodosum_M_contig7190_1_1) | -
N-acetyl-L-citrulline amidohydrolase | N-acetyl-L-citrulline + H2O => L-citrulline + acetate | cytosol | - | (A_nodosum_M_contig1065_31_2) or (A_nodosum_M_contig192_35_1) | -
L-Citrulline:L-aspartate ligase (AMP-forming) | L-aspartate + L-citrulline + ATP => H+ + L-arginino-succinate + diphosphate + AMP | cytosol | - | A_nodosum_M_contig726_13_1 | -
N-(L-Argininosuccinate) arginie-lyase | L-arginino-succinate <=> L-arginine + fumarate | cytosol | - | A_nodosum_M_contig35_25_1 | -

Genes: A_nodosum_M_contig50_21_1, A_nodosum_M_contig174_40_1, A_nodosum_M_contig515_12_2, A_nodosum_M_contig12_40_1, A_nodosum_M_contig2626_1_5, A_nodosum_M_contig35_25_1, A_nodosum_M_contig726_13_1, A_nodosum_M_contig642_42_10, A_nodosum_M_contig77_42_2, A_nodosum_M_contig46_36_1, A_nodosum_M_contig37_24_2, A_nodosum_M_contig369_13_1, A_nodosum_M_contig4812_11_1, A_nodosum_M_contig1346_35_1, A_nodosum_M_contig662_25_2, A_nodosum_M_contig3605_6_1, A_nodosum_M_contig280_1_1, A_nodosum_M_contig1346_32_1, A_nodosum_M_contig1181_26_2, A_nodosum_M_contig3605_3_1, A_nodosum_M_contig1346_34_1, A_nodosum_M_contig7190_3_1, A_nodosum_M_contig7190_2_1, A_nodosum_M_contig7190_5_1, A_nodosum_M_contig7190_4_1, A_nodosum_M_contig7190_1_1, A_nodosum_M_contig207_11_2, A_nodosum_M_contig1386_2_1, A_nodosum_M_contig36_45_1, A_nodosum_M_contig1832_25_1, A_nodosum_M_contig1832_26_1, A_nodosum_M_contig2092_8_5, A_nodosum_M_contig616_17_3, A_nodosum_M_contig1065_31_2, A_nodosum_M_contig192_35_1